Organism: Populus trichocarpa
Source: PlantGSEA

Genes (2):
- Potri.016G110500
- Potri.006G095800

Set: KEGG_ACETYL-COA_CARBOXYLASE_CARBOXYL_TRANSFERASE_SUBUNIT_ALPHA
acetyl-CoA carboxylase carboxyl transferase subunit alpha
